# Charcot-Marie-Tooth disease dominant intermediate A

Organism: Mus musculus
Source: Rat Genome Database disease ontology annotations
Evidence codes: ISO sequence orthology

A Charcot-Marie-Tooth disease intermediate type that has material basis in variation in the region 10q24.1-q25.1.

Genes annotated directly (1):
- Gbf1 (golgi-specific brefeldin A-resistance factor 1): ISO from CTD; ISO from OMIM; ISO from ClinVar PMID:25741868

Identifier: DOID:0110202
Synonyms: autosomal dominant intermediate Charcot-Marie-Tooth disease type A; axonal Charcot-Marie-Tooth disease, type 2GG; Charcot-Marie-Tooth neuropathy, dominant intermediate A; Charcot-Marie-Tooth neuropathy, type 2GG; CMT2GG; CMTDIA
Parent terms: is a Charcot-Marie-Tooth disease intermediate type; is a autosomal dominant disease
